Ethanolamine degradation in Teichococcus deserti

Class: Amine and polyamine degradation. Proteins placed by automatic annotation (unreviewed entries).

Member: ethanolamine ammonia-lyase (EC 4.3.1.7). Genes: eutC (BKE38_14720, A0A1V2H0P4), eutB (BKE38_14460, A0A1V2H0S2)
  ethanolamine = acetaldehyde + NH4(+) [RHEA:15313]
